L-phenylalanine biosynthesis in Brachybacterium paraconglomeratum

Class: Amino-acid biosynthesis. Proteins placed by automatic annotation (unreviewed entries).

Sub-pathway: phenylpyruvate from prephenate
Step 1 of 1: prephenate dehydratase (EC 4.2.1.51). Genes: pheA (DS079_03440, A0A426SQM6)
  prephenate + H(+) = 3-phenylpyruvate + CO2 + H2O [RHEA:21648]
